Organism: Gordonia phthalatica. Proteins placed by automatic annotation (unreviewed entries).

Sub-pathway: (S)-dihydroorotate from bicarbonate
Step 1 of 3: carbamoyl-phosphate synthase (glutamine-hydrolyzing) (EC 6.3.5.5); glutaminase (EC 3.5.1.2). Genes: carA (ACH46_09850, A0A0N9NH49)
  hydrogencarbonate + L-glutamine + 2 ATP + H2O = carbamoyl phosphate + L-glutamate + 2 ADP + phosphate + 2 H(+) [RHEA:18633]
  L-glutamine + H2O = L-glutamate + NH4(+) [RHEA:15889]
Step 1 of 3: carbamoyl-phosphate synthase (glutamine-hydrolyzing) (EC 6.3.5.5); carbamoyl-phosphate synthase (ammonia) (EC 6.3.4.16). Genes: carB (ACH46_09855, A0A0N7FUM1)
  hydrogencarbonate + L-glutamine + 2 ATP + H2O = carbamoyl phosphate + L-glutamate + 2 ADP + phosphate + 2 H(+) [RHEA:18633]
  hydrogencarbonate + NH4(+) + 2 ATP = carbamoyl phosphate + 2 ADP + phosphate + 2 H(+) [RHEA:18029]
Step 2 of 3: aspartate carbamoyltransferase (EC 2.1.3.2). Genes: pyrB (ACH46_09835, A0A0N9NCF3)
  carbamoyl phosphate + L-aspartate = N-carbamoyl-L-aspartate + phosphate + H(+) [RHEA:20013]
Step 3 of 3: dihydroorotase (EC 3.5.2.3). Genes: pyrC (ACH46_09840, A0A0N9NAZ0)
  (S)-dihydroorotate + H2O = N-carbamoyl-L-aspartate + H(+) [RHEA:24296]

Sub-pathway: orotate from (S)-dihydroorotate (quinone route)
Step 1 of 1: dihydroorotate dehydrogenase (quinone) (EC 1.3.5.2). Genes: pyrD (ACH46_10390, A0A0N9NCM9)
  (S)-dihydroorotate + a quinone = orotate + a quinol [RHEA:30187]

Sub-pathway: UMP from orotate
Step 1 of 2: orotate phosphoribosyltransferase (EC 2.4.2.10). Genes: pyrE (ACH46_18065, A0A0N7FV35)
  orotidine 5'-phosphate + diphosphate = orotate + 5-phospho-alpha-D-ribose 1-diphosphate [RHEA:10380]
Step 2 of 2: orotidine-5'-phosphate decarboxylase (EC 4.1.1.23). Genes: pyrF (ACH46_09860, A0A0N7FVC4)
  orotidine 5'-phosphate + H(+) = UMP + CO2 [RHEA:11596]

Pathway: UMP biosynthesis via de novo pathway (pyrimidine metabolism) in Gordonia phthalatica.
